Organism: Marinobacterium iners DSM 11526. Proteins placed by automatic annotation (unreviewed entries).

Sub-pathway: CO(2) and NH(3) from urea (urease route)
Step 1 of 1: urease (EC 3.5.1.5). Genes: ureB (SAMN02745729_11112, A0A1H4FFR7), ureC (SAMN02745729_11113, A0A1H4FFV1), ureA (SAMN02745729_11111, A0A1H4FGH6)
  urea + 2 H2O + H(+) = hydrogencarbonate + 2 NH4(+) [RHEA:20557]

Pathway: urea degradation (nitrogen metabolism) in Marinobacterium iners DSM 11526.
